Organism: Spirodela polyrhiza
Source: MapMan bin assignment (MapMan store resource 545)

Genes assigned to this bin (1):
- spipo22g0040600

MapMan bin: Nucleotide metabolism > pyrimidines > salvage pathway > uracil phosphoribosyltransferase (UPP)
Identifier: 6.2.2.2
Parent bin: Nucleotide metabolism > pyrimidines > salvage pathway
